Organism: Arabidopsis thaliana
Source: MapMan bin assignment (Mercator4 X4, Ensembl Plants 39)

Genes assigned to this bin (1):
- AT4G31460 (Ribosomal L28 family)

MapMan bin: Protein biosynthesis > organelle translation machineries > mitochondrial ribosome > large subunit proteome > mtRPL28 component
Identifier: 17.6.1.1.24
Parent bin: Protein biosynthesis > organelle translation machineries > mitochondrial ribosome > large subunit proteome
